UDP-N-acetyl-alpha-D-glucosamine biosynthesis in Neomicrococcus aestuarii

Class: Nucleotide-sugar biosynthesis. Proteins placed by automatic annotation (unreviewed entries).

Sub-pathway: UDP-N-acetyl-alpha-D-glucosamine from N-acetyl-alpha-D-glucosamine 1-phosphate
Step 1 of 1: UDP-N-acetylglucosamine diphosphorylase (EC 2.7.7.23); glucosamine-1-phosphate N-acetyltransferase (EC 2.3.1.157). Genes: glmU (BHE16_04990, A0A1L2ZM19)
  N-acetyl-alpha-D-glucosamine 1-phosphate + UTP + H(+) = UDP-N-acetyl-alpha-D-glucosamine + diphosphate [RHEA:13509]
  alpha-D-glucosamine 1-phosphate + acetyl-CoA = N-acetyl-alpha-D-glucosamine 1-phosphate + CoA + H(+) [RHEA:13725]
